Pathway: Lysine degradation - Vibrio mimicus
KEGG pathway vmi00310
Organism: Vibrio mimicus (Prokaryotes > Bacteria > other Gammaproteobacteria > Vibrio)
Derived from the reference map by orthology, which does not show that the pathway is active here.
Class: Metabolism > Amino acid metabolism

Reactions
* 5-Oxopentanoate <=> Glutarate. 5-Oxopentanoate + NAD+ + H2O <=> Glutarate + NADH + H+ (R02401, EC 1.2.1.20). Catalysed by succinate-semialdehyde dehydrogenase / glutarate-semialdehyde dehydrogenase: AL543_16460, gabD (AL543_18005).
* (S)-2-Hydroxyglutarate => 2-Oxoglutarate. (S)-2-Hydroxyglutarate + Quinone <=> 2-Oxoglutarate + Hydroquinone (R12217, EC 1.1.5.13). Catalysed by (S)-2-hydroxyglutarate dehydrogenase: AL543_02270.
* Crotonoyl-CoA => (S)-3-Hydroxybutanoyl-CoA. (S)-3-Hydroxybutanoyl-CoA <=> Crotonoyl-CoA + H2O (R03026, EC 4.2.1.17). Catalysed by 3-hydroxyacyl-CoA dehydrogenase / enoyl-CoA hydratase / 3-hydroxybutyryl-CoA epimerase: AL543_14355; 3-hydroxyacyl-CoA dehydrogenase / enoyl-CoA hydratase / 3-hydroxybutyryl-CoA epimerase / enoyl-CoA isomerase: fadB (AL543_09430).
* (S)-3-Hydroxybutanoyl-CoA <=> Acetoacetyl-CoA. (S)-3-Hydroxybutanoyl-CoA + NAD+ <=> Acetoacetyl-CoA + NADH + H+ (R01975, EC 1.1.1.35). Catalysed by 3-hydroxyacyl-CoA dehydrogenase / enoyl-CoA hydratase / 3-hydroxybutyryl-CoA epimerase: AL543_14355; 3-hydroxyacyl-CoA dehydrogenase / enoyl-CoA hydratase / 3-hydroxybutyryl-CoA epimerase / enoyl-CoA isomerase: fadB.
* Acetoacetyl-CoA => Acetyl-CoA. 2 Acetyl-CoA <=> CoA + Acetoacetyl-CoA (R00238, EC 2.3.1.9). Catalysed by acetyl-CoA C-acetyltransferase: AL543_03625.
* L-Lysine <=> D-Lysine (R00460, EC 5.1.1.10). Catalysed by amino-acid racemase: alr (AL543_15915).
* (R)-2-Hydroxyglutarate <=> 2-Oxoglutarate (R13036, EC 1.1.-.-). Catalysed by (R)-2-hydroxyglutarate dehydrogenase: AL543_15295.
* [Dihydrolipoyllysine-residue succinyltransferase] S-glutaryldihydrolipoyllysine => Glutaryl-CoA. Glutaryl-CoA + Enzyme N6-(dihydrolipoyl)lysine <=> CoA + [Dihydrolipoyllysine-residue succinyltransferase] S-glutaryldihydrolipoyllysine (R02571, EC 2.3.1.61). Catalysed by 2-oxoglutarate dehydrogenase E2 component (dihydrolipoamide succinyltransferase): AL543_19740.
* Enzyme N6-(dihydrolipoyl)lysine => Enzyme N6-(lipoyl)lysine. Enzyme N6-(dihydrolipoyl)lysine + NAD+ <=> Enzyme N6-(lipoyl)lysine + NADH + H+ (R07618, EC 1.8.1.4). Catalysed by dihydrolipoyl dehydrogenase: lpdA (AL543_06850), AL543_08050.
* L-Lysine => Cadaverine. L-Lysine <=> Cadaverine + CO2 (R00462, EC 4.1.1.18). Catalysed by lysine decarboxylase: AL543_10425.
